Pyrimidine biosynthesis in Lentibacter algarum SH36

Genome GCF_030159915.1 (Alphaproteobacteria); 10 of 10 orthologous groups present.

- PyrB, Asparta (COG0540; Hte carbamoyltransferase, catalytic subunit): LentiSH36_RS02115 (WP_089887491.1, 321 aa)
- PyrC, Dihydroorotase (COG0418; EC 3.5.2.3): LentiSH36_RS07280 (WP_089890526.1, 346 aa)
- AllB, Dihydroorotase (COG0044; EC 3.5.2.3): LentiSH36_RS02100 (WP_089887487.1, 422 aa)
- PyrD, Dihydroorotate dehydrogenase (COG0167; EC 1.3.5.2): LentiSH36_RS01060 (WP_089887165.1, 352 aa)
- PyrE, Orotate phosphoribosyltransferase (COG0461; EC 2.4.2.10): LentiSH36_RS07285 (WP_089890523.1, 225 aa)
- PyrF, Orotidine-5'-phosphate decarboxylase (COG0284; EC 4.1.1.23): LentiSH36_RS11805 (WP_089892387.1, 231 aa)
- Adk, Adenylate kinase (COG0563; EC 2.7.4.3): LentiSH36_RS01840 (WP_089887406.1, 191 aa)
- PyrH, Uridylate kinase (COG0528; EC 2.7.4.22): LentiSH36_RS06680 (WP_089890798.1, 243 aa)
- Ndk, Nucleoside diphosphate kinase (COG0105; EC 2.7.4.6): LentiSH36_RS07485 (WP_089890430.1, 140 aa)
- PyrG, CTP synthase (UTP-ammonia lyase) (COG0504; EC 6.3.4.2): LentiSH36_RS07945 (WP_089890199.1, 547 aa)
